Pentose phosphate pathway in Desulfatibacillum aliphaticivorans

Class: Carbohydrate degradation. Proteins placed by automatic annotation (unreviewed entries).

Sub-pathway: D-ribulose 5-phosphate from D-glucose 6-phosphate (oxidative stage)
Step 1 of 3: glucose-6-phosphate dehydrogenase (NADP(+)) (EC 1.1.1.49); glucose-6-phosphate dehydrogenase [NAD(P)(+)] (EC 1.1.1.363). Genes: zwf (Dalk_3007, B8FL62)
  D-glucose 6-phosphate + NADP(+) = 6-phospho-D-glucono-1,5-lactone + NADPH + H(+) [RHEA:15841]
Step 2 of 3: 6-phosphogluconolactonase (EC 3.1.1.31). Genes: pgl (Dalk_3006, B8FL61)
  6-phospho-D-glucono-1,5-lactone + H2O = 6-phospho-D-gluconate + H(+) [RHEA:12556]

Not placed at a step:
Other members. Genes: Dalk_3008 (B8FL63)
